DNA IR-damage and cellular response via ATR (part 2 of 4)
Bos taurus pathway, WikiPathways WP4016
This pathway was inferred from Homo sapiens pathway WP4016.gpml (WP4016_r141198) with a 92.0% conversion rate.
Classified as: altered double-strand DNA repair pathway; G2/M checkpoint pathway; G1/S DNA damage checkpoint pathway; ATM and Rad3-related (ATR) signaling pathway; Seckel syndrome; altered single-strand DNA repair pathway; skin cancer; cancer

- Fujiwara T et al. (1998) Identification and chromosomal assignment of USP1, a novel gene encoding a human ubiquitin-specific protease. Genomics. PMID 9806842
- Spengler ML et al. (2008) Phosphorylation mediates Sp1 coupled activities of proteolytic processing, desumoylation and degradation. Cell Cycle. PMID 18239466
- Macůrek L et al. (2008) Polo-like kinase-1 is activated by aurora A to promote checkpoint recovery. Nature. PMID 18615013
- Marini F et al. (2003) POLN, a nuclear PolA family DNA polymerase homologous to the DNA cross-link sensitivity protein Mus308. J Biol Chem. PMID 12794064
- Warmerdam DO et al. (2010) Dealing with DNA damage: relationships between checkpoint and repair pathways. Mutat Res. PMID 20006736
- St Onge RP et al. (2003) A role for the phosphorylation of hRad9 in checkpoint signaling. J Biol Chem. PMID 12734188
- Zhou H et al. (2004) Bcl10 activates the NF-kappaB pathway through ubiquitination of NEMO. Nature. PMID 14695475
- Potts PR et al. (2006) Human SMC5/6 complex promotes sister chromatid homologous recombination by recruiting the SMC1/3 cohesin complex to double-strand breaks. EMBO J. PMID 16810316
- Ahel I et al. (2008) Poly(ADP-ribose)-binding zinc finger motifs in DNA repair/checkpoint proteins. Nature. PMID 18172500
- Duncan PI et al. (1998) The Clk2 and Clk3 dual-specificity protein kinases regulate the intranuclear distribution of SR proteins and influence pre-mRNA splicing. Exp Cell Res. PMID 9637771
- Tan Y et al. (2007) Chk2 mediates stabilization of the FoxM1 transcription factor to stimulate expression of DNA repair genes. Mol Cell Biol. PMID 17101782
- Li X et al. (2015) Proteomic analyses reveal distinct chromatin-associated and soluble transcription factor complexes. Mol Syst Biol. PMID 25609649
- Strausfeld U et al. (1994) Activation of p34cdc2 protein kinase by microinjection of human cdc25C into mammalian cells. Requirement for prior phosphorylation of cdc25C by p34cdc2 on sites phosphorylated at mitosis. J Biol Chem. PMID 8119945
- Ishiai M et al. (2008) FANCI phosphorylation functions as a molecular switch to turn on the Fanconi anemia pathway. Nat Struct Mol Biol. PMID 18931676
- Hsieh MY et al. (2014) DNA topoisomerase III alpha regulates p53-mediated tumor suppression. Clin Cancer Res. PMID 24526736
- Schweitzer A et al. (2016) Structure of the human 26S proteasome at a resolution of 3.9 Å. Proc Natl Acad Sci U S A. PMID 27342858
- Doherty KM et al. (2005) RECQ1 helicase interacts with human mismatch repair factors that regulate genetic recombination. J Biol Chem. PMID 15886194
- Strebhardt K (2010) Multifaceted polo-like kinases: drug targets and antitargets for cancer therapy. Nat Rev Drug Discov. PMID 20671765
- Flaman JM et al. (1996) The human tumour suppressor gene p53 is alternatively spliced in normal cells. Oncogene. PMID 8632903
- Deffenbaugh AM et al. (2002) Characterization of common BRCA1 and BRCA2 variants. Genet Test. PMID 12215251
- Kadoch C et al. (2013) Reversible disruption of mSWI/SNF (BAF) complexes by the SS18-SSX oncogenic fusion in synovial sarcoma. Cell. PMID 23540691
- Li S et al. (2000) Functional link of BRCA1 and ataxia telangiectasia gene product in DNA damage response. Nature. PMID 10910365
- Sone T et al. (2004) Sem1p is a novel subunit of the 26 S proteasome from Saccharomyces cerevisiae. J Biol Chem. PMID 15117943
- Kumagai A et al. (2006) TopBP1 activates the ATR-ATRIP complex. Cell. PMID 16530042
- Itakura E et al. (2004) ATR-dependent phosphorylation of ATRIP in response to genotoxic stress. Biochem Biophys Res Commun. PMID 15451423
- Matsumoto Y et al. (1998) Catalytic center of DNA polymerase beta for excision of deoxyribose phosphate groups. Biochemistry. PMID 9572863
- Pan YR et al. (2009) UV-dependent interaction between Cep164 and XPA mediates localization of Cep164 at sites of DNA damage and UV sensitivity. Cell Cycle. PMID 19197159
- Debec A et al. (1992) Cyclin B is associated with centrosomes in Drosophila mitotic cells. Biol Cell. PMID 1393148
- Ji JY et al. (2004) Both cyclin B levels and DNA-replication checkpoint control the early embryonic mitoses in Drosophila. Development. PMID 14681192
- Chung JH et al. (2010) Cdk2 is required for p53-independent G2/M checkpoint control. PLoS Genet. PMID 20195506
- Morgan MA et al. (2015) Molecular Pathways: Overcoming Radiation Resistance by Targeting DNA Damage Response Pathways. Clin Cancer Res. PMID 26133775
- Allerston CK et al. (2015) The structures of the SNM1A and SNM1B/Apollo nuclease domains reveal a potential basis for their distinct DNA processing activities. Nucleic Acids Res. PMID 26582912
- North P et al. (1990) The rejoining of double-strand breaks in DNA by human cell extracts. Nucleic Acids Res. PMID 2243768
- Wu Q et al. (2016) Structure of BRCA1-BRCT/Abraxas Complex Reveals Phosphorylation-Dependent BRCT Dimerization at DNA Damage Sites. Mol Cell. PMID 26778126
- Wang B et al. (2007) Abraxas and RAP80 form a BRCA1 protein complex required for the DNA damage response. Science. PMID 17525340
- Littler DR et al. (2010) Structure of the FoxM1 DNA-recognition domain bound to a promoter sequence. Nucleic Acids Res. PMID 20360045
- Lehner CF et al. (1991) Exploring the role of Drosophila cyclin A in the regulation of S phase. Cold Spring Harb Symp Quant Biol. PMID 1840259
- Liu P et al. (2006) The Chk1-mediated S-phase checkpoint targets initiation factor Cdc45 via a Cdc25A/Cdk2-independent mechanism. J Biol Chem. PMID 16912045
- Franks TM et al. (2010) Upf1 ATPase-dependent mRNP disassembly is required for completion of nonsense- mediated mRNA decay. Cell. PMID 21145460
- Wang B et al. (2009) NBA1, a new player in the Brca1 A complex, is required for DNA damage resistance and checkpoint control. Genes Dev. PMID 19261749
- Geoffroy MC et al. (2011) Role of promyelocytic leukemia protein in host antiviral defense. J Interferon Cytokine Res. PMID 21198351
- Harbour JW et al. (1999) Cdk phosphorylation triggers sequential intramolecular interactions that progressively block Rb functions as cells move through G1. Cell. PMID 10499802
- Sanchez Y et al. (1997) Conservation of the Chk1 checkpoint pathway in mammals: linkage of DNA damage to Cdk regulation through Cdc25. Science. PMID 9278511
- Park MS et al. (1996) Physical interaction between human RAD52 and RPA is required for homologous recombination in mammalian cells. J Biol Chem. PMID 8702565
- Pichierri P et al. (2004) The DNA crosslink-induced S-phase checkpoint depends on ATR-CHK1 and ATR-NBS1-FANCD2 pathways. EMBO J. PMID 14988723
- Liu F et al. (2006) CtIP activates its own and cyclin D1 promoters via the E2F/RB pathway during G1/S progression. Mol Cell Biol. PMID 16581787
- Ho GP et al. (2006) Phosphorylation of FANCD2 on two novel sites is required for mitomycin C resistance. Mol Cell Biol. PMID 16943440
- Lindon C et al. (2004) Ordered proteolysis in anaphase inactivates Plk1 to contribute to proper mitotic exit in human cells. J Cell Biol. PMID 14734534
- Interthal H et al. (2005) Human Tdp1 cleaves a broad spectrum of substrates, including phosphoamide linkages. J Biol Chem. PMID 16141202
- Wu X et al. (2005) Interaction and colocalization of Rad9/Rad1/Hus1 checkpoint complex with replication protein A in human cells. Oncogene. PMID 15897895
- Xu X et al. (2004) Microcephalin is a DNA damage response protein involved in regulation of CHK1 and BRCA1. JBC. PMID 15220350
- Nakamura AJ et al. (2010) The complexity of phosphorylated H2AX foci formation and DNA repair assembly at DNA double-strand breaks. Cell Cycle. PMID 20046100
- Xu M et al. (2009) Structure and functional implications of the human rad9-hus1-rad1 cell cycle checkpoint complex. J Biol Chem. PMID 19535328
- Yajima H et al. (2006) ATR-dependent phosphorylation of DNA-dependent protein kinase catalytic subunit in response to UV-induced replication stress. Mol Cell Biol. PMID 16908529
- Phelan ML et al. (1999) Reconstitution of a core chromatin remodeling complex from SWI/SNF subunits. Mol Cell. PMID 10078207
- Uto K et al. (2004) Chk1, but not Chk2, inhibits Cdc25 phosphatases by a novel common mechanism. EMBO J. PMID 15272308
- Taleei R et al. . PMID 25813721
- Kitao H et al. (2002) Regulation of ionizing radiation-induced Rad52 nuclear foci formation by c-Abl-mediated phosphorylation. J Biol Chem. PMID 12379650
- Banin S et al. (1998) Enhanced phosphorylation of p53 by ATM in response to DNA damage. Science. PMID 9733514
- Kaufmann WK (1995) Cell cycle checkpoints and DNA repair preserve the stability of the human genome. Cancer Metastasis Rev. PMID 7606819
- Hölzel M et al. (2003) FANCD2 protein is expressed in proliferating cells of human tissues that are cancer-prone in Fanconi anaemia. J Pathol. PMID 14517836
- Feki A et al. (2005) BARD1 induces apoptosis by catalysing phosphorylation of p53 by DNA-damage response kinase. Oncogene. PMID 15782130
- Solyom S et al. (2012) Breast cancer-associated Abraxas mutation disrupts nuclear localization and DNA damage response functions. Sci Transl Med. PMID 22357538
- Wei SJ et al. (2008) Identification of a specific motif of the DSS1 protein required for proteasome interaction and p53 protein degradation. J Mol Biol. PMID 18775730
- Haahr P et al. (2016) Activation of the ATR kinase by the RPA-binding protein ETAA1. Nat Cell Biol. PMID 27723717
- Matsuoka S et al. (1998) Linkage of ATM to cell cycle regulation by the Chk2 protein kinase. Science. PMID 9836640
- Sabatel H et al. (2011) Importance of PIKKs in NF-κB activation by genotoxic stress. Biochem Pharmacol. PMID 21872579
- LaRocque JR et al. (2007) Drosophila ATR in double-strand break repair. Genetics. PMID 17194776
- Sedukhina A et al. (2012) [BRCA1 and DNA damage response]. Seikagaku. PMID 22991823
- Ramamoorthy M et al. (2012) RECQL5 cooperates with Topoisomerase II alpha in DNA decatenation and cell cycle progression. Nucleic Acids Res. PMID 22013166
- Cantor S et al. (2004) The BRCA1-associated protein BACH1 is a DNA helicase targeted by clinically relevant inactivating mutations. Proc Natl Acad Sci U S A. PMID 14983014
- Park BJ et al. (2005) The haploinsufficient tumor suppressor p18 upregulates p53 via interactions with ATM/ATR. Cell. PMID 15680327
- Goodhead DT (1989) The initial physical damage produced by ionizing radiations. Int J Radiat Biol. PMID 2573657
- Sun Y et al. (2007) DNA damage-induced acetylation of lysine 3016 of ATM activates ATM kinase activity. Mol Cell Biol. PMID 17923702
- Yang X et al. (2009) Plk1-mediated phosphorylation of Topors regulates p53 stability. J Biol Chem. PMID 19473992
- McNally BA et al. (2008) A role for cytoplasmic PML in cellular resistance to viral infection. PLoS One. PMID 18509536
- Cimprich KA et al. (1996) cDNA cloning and gene mapping of a candidate human cell cycle checkpoint protein. Proc Natl Acad Sci U S A. PMID 8610130
- Eichinger CS et al. (2011) 9-1-1: PCNA's specialized cousin. Trends Biochem Sci. PMID 21978893
- Martin N et al. (2012) Physical and functional interaction between PML and TBX2 in the establishment of cellular senescence. EMBO J. PMID 22002537
- Raynard S et al. (2006) A double Holliday junction dissolvasome comprising BLM, topoisomerase IIIalpha, and BLAP75. J Biol Chem. PMID 16595695
- Luo H et al. (2008) Regulation of intra-S phase checkpoint by ionizing radiation (IR)-dependent and IR-independent phosphorylation of SMC3. J Biol Chem. PMID 18442975
- Harris SL et al. (2005) The p53 pathway: positive and negative feedback loops. Oncogene. PMID 15838523
- Eiberg H et al. (2008) Blue eye color in humans may be caused by a perfectly associated founder mutation in a regulatory element located within the HERC2 gene inhibiting OCA2 expression. Hum Genet. PMID 18172690
- Zhang J. (2013) The role of BRCA1 in homologous recombination repair in response to replication stress: significance in tumorigenesis and cancer therapy. Cell Biosci. PMID 23388117
- Khanna KK et al. (1998) ATM associates with and phosphorylates p53: mapping the region of interaction. Nat Genet. PMID 9843217
- Shen TH et al. (2006) The mechanisms of PML-nuclear body formation. Mol Cell. PMID 17081985
- Moldovan GL et al. (2010) DNA polymerase POLN participates in cross-link repair and homologous recombination. Mol Cell Biol. PMID 19995904
- Kim H et al. (2007) CCDC98 is a BRCA1-BRCT domain-binding protein involved in the DNA damage response. Nat Struct Mol Biol. PMID 17643122
- Wang C et al. (2007) Regulation of E2F1 function by the nuclear corepressor KAP1. J Biol Chem. PMID 17704056
- Lupardus PJ et al. (2006) Phosphorylation of Xenopus Rad1 and Hus1 defines a readout for ATR activation that is independent of Claspin and the Rad9 carboxy terminus. Mol Biol Cell. PMID 16436514
- Toueille M et al. (2004) The human Rad9/Rad1/Hus1 damage sensor clamp interacts with DNA polymerase beta and increases its DNA substrate utilisation efficiency: implications for DNA repair. Nucleic Acids Res. PMID 15314187
- Chen X et al. (2006) BRCC36 is essential for ionizing radiation-induced BRCA1 phosphorylation and nuclear foci formation. Cancer Res. PMID 16707425
- Kamitani T et al. (1998) Covalent modification of PML by the sentrin family of ubiquitin-like proteins. J Biol Chem. PMID 9452416
- Zhao LY et al. (2004) Negative regulation of p53 functions by Daxx and the involvement of MDM2. J Biol Chem. PMID 15364927
- Kass EM et al. (2007) Stability of checkpoint kinase 2 is regulated via phosphorylation at serine 456. J Biol Chem. PMID 17715138
- Hahnfeldt P et al. (1992) Evolution of DNA damage in irradiated cells. J Math Biol. PMID 1578192
- Kitao S et al. (1999) Rothmund-thomson syndrome responsible gene, RECQL4: genomic structure and products. Genomics. PMID 10552928
- Jang YJ et al. (2002) Phosphorylation of threonine 210 and the role of serine 137 in the regulation of mammalian polo-like kinase. J Biol Chem. PMID 12207013
- Floquet C et al. (2011) Rescue of non-sense mutated p53 tumor suppressor gene by aminoglycosides. Nucleic Acids Res. PMID 21149266
- Reini K et al. (2004) TopBP1 localises to centrosomes in mitosis and to chromosome cores in meiosis. Chromosoma. PMID 15138768
- Noll A et al. (2006) The mitotic phosphatase cdc25C at the Golgi apparatus. Biochem Biophys Res Commun. PMID 17097061
- Neef R et al. (2003) Phosphorylation of mitotic kinesin-like protein 2 by polo-like kinase 1 is required for cytokinesis. J Cell Biol. PMID 12939256
- Woods WG et al. (1982) Normal repair of gamma radiation-induced single-strand and double-strand DNA breaks in retinoblastoma fibroblasts. Biochim Biophys Acta. PMID 7115720
- Gerhardt J et al. (2015) Human DNA helicase B interacts with the replication initiation protein Cdc45 and facilitates Cdc45 binding onto chromatin. Exp Cell Res. PMID 25933514
- Yamane K et al. (1999) Conserved BRCT regions of TopBP1 and of the tumor suppressor BRCA1 bind strand breaks and termini of DNA. Oncogene. PMID 10498869
- Kim SS et al. (2011) Expression of AIMP1, 2 and 3, the scaffolds for the multi-tRNA synthetase complex, is downregulated in gastric and colorectal cancer. Tumori. PMID 21789020
- Lu X et al. (2005) PPM1D dephosphorylates Chk1 and p53 and abrogates cell cycle checkpoints. Genes Dev. PMID 15870257
- Yuan J et al. (2010) Focus on histone variant H2AX: to be or not to be. FEBS Lett. PMID 20493860
- Timmers C et al. (2001) Positional cloning of a novel Fanconi anemia gene, FANCD2. Mol Cell. PMID 11239453
- Buheitel J et al. (2013) Prophase pathway-dependent removal of cohesin from human chromosomes requires opening of the Smc3-Scc1 gate. EMBO J. PMID 23361318
- Erzgräber G et al. (1992) DNA structures and radiation injury. Adv Space Res. PMID 11537053
- Cantor SB et al. (2001) BACH1, a novel helicase-like protein, interacts directly with BRCA1 and contributes to its DNA repair function. Cell. PMID 11301010
- Chiang SC et al. (2010) TDP1 serine 81 promotes interaction with DNA ligase IIIalpha and facilitates cell survival following DNA damage. Cell Cycle. PMID 20009512
- Gonen H et al. (1999) Identification of the ubiquitin carrier proteins, E2s, involved in signal-induced conjugation and subsequent degradation of IkappaBalpha. J Biol Chem. PMID 10329681
- Yan Q et al. (2013) BAL1 and its partner E3 ligase, BBAP, link Poly(ADP-ribose) activation, ubiquitylation, and double-strand DNA repair independent of ATM, MDC1, and RNF8. Mol Cell Biol. PMID 23230272
- Stolz A et al. (2010) The CHK2-BRCA1 tumour suppressor pathway ensures chromosomal stability in human somatic cells. Mat Cell Biol. PMID 20364141
- Blackwell LJ et al. (1998) DNA-dependent activation of the hMutSalpha ATPase. J Biol Chem. PMID 9822679
- Yang Q et al. (2004) The mismatch DNA repair heterodimer, hMSH2/6, regulates BLM helicase. Oncogene. PMID 15064730
- Singleton MR et al. (2002) Structure of the single-strand annealing domain of human RAD52 protein. Proc Natl Acad Sci U S A. PMID 12370410
- Yu X et al. (2004) DNA damage-induced cell cycle checkpoint control requires CtIP, a phosphorylation-dependent binding partner of BRCA1 C-terminal domains. Mol Cell Biol. PMID 15485915
- De Boer L et al. (2008) Cyclin A/cdk2 coordinates centrosomal and nuclear mitotic events. Oncogene. PMID 18372919
- Kim ST et al. (1999) Substrate specificities and identification of putative substrates of ATM kinase family members. J Biol Chem. PMID 10608806
- Ranuncolo SM et al. (2007) Bcl-6 mediates the germinal center B cell phenotype and lymphomagenesis through transcriptional repression of the DNA-damage sensor ATR. Nat Immunol. PMID 17558410
- Opresko PL et al. (2009) The Werner syndrome helicase/exonuclease processes mobile D-loops through branch migration and degradation. PLoS One. PMID 19283071
- Varon R et al. (1998) Nibrin, a novel DNA double-strand break repair protein, is mutated in Nijmegen breakage syndrome. Cell. PMID 9590180
- Zheng L et al. (2009) MRE11 complex links RECQ5 helicase to sites of DNA damage. Nucleic Acids Res. PMID 19270065
- Rosen EM (2013) BRCA1 in the DNA damage response and at telomeres. Front Genet. PMID 23802008
- Sangrithi MN et al. (2005) Initiation of DNA replication requires the RECQL4 protein mutated in Rothmund-Thomson syndrome. Cell. PMID 15960976
- Otsuki T et al. (2001) Fanconi anemia protein, FANCA, associates with BRG1, a component of the human SWI/SNFcomplex. Hum Mol Genet. PMID 11726552
- Jeffers LJ et al. (2008) Distinct BRCT domains in Mcph1/Brit1 mediate ionizing radiation-induced focus formation and centrosomal localization. Oncogene. PMID 17599047
- Ward IM et al. (2003) Accumulation of checkpoint protein 53BP1 at DNA breaks involves its binding to phosphorylated histone H2AX. J Biol Chem. PMID 12697768
- Mu JJ et al. (2007) A proteomic analysis of ataxia telangiectasia-mutated (ATM)/ATM-Rad3-related (ATR) substrates identifies the ubiquitin-proteasome system as a regulator for DNA damage checkpoints. J Biol Chem. PMID 17478428
- Bermudez VP et al. (2003) Loading of the human 9-1-1 checkpoint complex onto DNA by the checkpoint clamp loader hRad17-replication factor C complex in vitro. Proc Natl Acad Sci U S A. PMID 12578958
- Kansikas M et al. (2011) Verification of the three-step model in assessing the pathogenicity of mismatch repair gene variants. Hum Mutat. PMID 21120944
- Kellermayer R (2006) The versatile RECQL4. Genet Med. PMID 16617241
- Ciccia A et al. (2009) The SIOD disorder protein SMARCAL1 is an RPA-interacting protein involved in replication fork restart. Genes Dev. PMID 19793862
- Carracedo A et al. (2011) The nuclear bodies inside out: PML conquers the cytoplasm. Curr Opin Cell Biol. PMID 21501958
- Tom S et al. (2000) Mechanism whereby proliferating cell nuclear antigen stimulates flap endonuclease 1. J Biol Chem. PMID 10744741
- Zou L et al. (2003) Sensing DNA damage through ATRIP recognition of RPA-ssDNA complexes. Science. PMID 12791985
- Liu S et al. (2013) Nek1 kinase associates with ATR-ATRIP and primes ATR for efficient DNA damage signaling. Proc Natl Acad Sci U S A. PMID 23345434
- Tsai HJ et al. (2006) Involvement of topoisomerase III in telomere-telomere recombination. J Biol Chem. PMID 16546998
- Sivasubramaniam S et al. (2008) Cep164 is a mediator protein required for the maintenance of genomic stability through modulation of MDC1, RPA, and CHK1. Genes Dev. PMID 18283122
- Trujillo KM et al. (1998) Nuclease activities in a complex of human recombination and DNA repair factors Rad50, Mre11, and p95. J Biol Chem. PMID 9705271
- Itakura E et al. (2004) Amino-terminal domain of ATRIP contributes to intranuclear relocation of the ATR-ATRIP complex following DNA damage. FEBS Lett. PMID 15527801
- Yang X et al. (2001) O-linkage of N-acetylglucosamine to Sp1 activation domain inhibits its transcriptional capability. Proc Natl Acad Sci U S A. PMID 11371615
- Johnson N et al. (2010) Cyclin-dependent kinases (cdks) and the DNA damage response: rationale for cdk inhibitor-chemotherapy combinations as an anticancer strategy for solid tumors. Expert Opin Ther Targets. PMID 20932174
- Komatsu K et al. (2000) PCNA interacts with hHus1/hRad9 in response to DNA damage and replication inhibition. Oncogene. PMID 11077446
- Kaygun H et al. (2005) Regulated degradation of replication-dependent histone mRNAs requires both ATR and Upf1. Nat Struct Mol Biol. PMID 16086026
- Brzovic PS et al. (2001) Structure of a BRCA1-BARD1 heterodimeric RING-RING complex. Nat Struct Biol. PMID 11573085
- Saha P et al. (1998) The human homolog of Saccharomyces cerevisiae CDC45. J Biol Chem. PMID 9660782
- Gilmore-Hebert M et al. (2010) Interactions of ErbB4 and Kap1 connect the growth factor and DNA damage response pathways. Mol Cancer Res. PMID 20858735
- Sharma S et al. (2005) Biochemical analysis of the DNA unwinding and strand annealing activities catalyzed by human RECQ1. J Biol Chem. PMID 15899892
- Alpi AF et al. (2008) Mechanistic insight into site-restricted monoubiquitination of FANCD2 by Ube2t, FANCL, and FANCI. Mol Cell. PMID 19111657
- Ikegami T et al. (1998) Solution structure of the DNA- and RPA-binding domain of the human repair factor XPA. Nat Struct Biol. PMID 9699634
- Guo A et al. (2000) The function of PML in p53-dependent apoptosis. Nat Cell Biol. PMID 11025664
- Takata K et al. (2006) Human DNA polymerase N (POLN) is a low fidelity enzyme capable of error-free bypass of 5S-thymine glycol. J Biol Chem. PMID 16787914
- Genschel J et al. (2003) Mechanism of 5'-directed excision in human mismatch repair. Mol Cell. PMID 14636568
- Niiya F et al. (2006) Phosphorylation of the cytokinesis regulator ECT2 at G2/M phase stimulates association of the mitotic kinase Plk1 and accumulation of GTP-bound RhoA. Oncogene. PMID 16247472
- Wu-Baer F et al. (2003) The BRCA1/BARD1 heterodimer assembles polyubiquitin chains through an unconventional linkage involving lysine residue K6 of ubiquitin. J Biol Chem. PMID 12890688
- Roberts SA et al. (2010) Ku is a 5'-dRP/AP lyase that excises nucleotide damage near broken ends. Nature. PMID 20383123
- Seifert M et al. (2008) The DNA-mismatch repair enzyme hMSH2 modulates UV-B-induced cell cycle arrest and apoptosis in melanoma cells. J Invest Dermatol. PMID 17611581
- El-Shemerly M et al. (2008) ATR-dependent pathways control hEXO1 stability in response to stalled forks. Nucleic Acids Res. PMID 18048416
- Shaffer AL et al. (2000) BCL-6 represses genes that function in lymphocyte differentiation, inflammation, and cell cycle control. Immunity. PMID 10981963
- Litman R et al. (2005) BACH1 is critical for homologous recombination and appears to be the Fanconi anemia gene product FANCJ. Cancer Cell. PMID 16153896
- Tauchi H et al. (1999) Sequence analysis of an 800-kb genomic DNA region on chromosome 8q21 that contains the Nijmegen breakage syndrome gene, NBS1. Genomics. PMID 9933573
- Waisfisz Q et al. (1999) A physical complex of the Fanconi anemia proteins FANCG/XRCC9 and FANCA. Proc Natl Acad Sci U S A. PMID 10468606
- Harper JW et al. (2007) The DNA damage response: ten years after. Mol Cell. PMID 18082599
- Huang TT et al. (2006) Regulation of DNA repair by ubiquitylation. Nat Rev Mol Cell Biol. PMID 16633336
- Jackson AP et al. (2002) Identification of microcephalin, a protein implicated in determining the size of the human brain. Am J Hum Genet. PMID 12046007
- Parsons JL et al. (2011) USP47 is a deubiquitylating enzyme that regulates base excision repair by controlling steady-state levels of DNA polymerase β. Mol Cell. PMID 21362556
- Gradia S et al. (1999) hMSH2-hMSH6 forms a hydrolysis-independent sliding clamp on mismatched DNA. Mol Cell. PMID 10078208
- Kim KJ et al. (2008) Determination of three-dimensional structure and residues of the novel tumor suppressor AIMP3/p18 required for the interaction with ATM. J Biol Chem. PMID 18343821
- Lo Ten Foe JR et al. (1996) Expression cloning of a cDNA for the major Fanconi anaemia gene, FAA. Nat Genet. PMID 8896563
- Ngadjeua F et al. (2013) Two-sided ubiquitin binding of NF-κB essential modulator (NEMO) zinc finger unveiled by a mutation associated with anhidrotic ectodermal dysplasia with immunodeficiency syndrome. J Biol Chem. PMID 24100029
- Pabla N et al. (2011) hMSH2 recruits ATR to DNA damage sites for activation during DNA damage-induced apoptosis. J Biol Chem. PMID 21285353
- Yang H et al. (2002) BRCA2 function in DNA binding and recombination from a BRCA2-DSS1-ssDNA structure. Science. PMID 12228710
- Whitfield WG et al. (1990) The A- and B-type cyclins of Drosophila are accumulated and destroyed in temporally distinct events that define separable phases of the G2-M transition. EMBO J. PMID 2142452
- Liu Z et al. (2007) CCDC98 targets BRCA1 to DNA damage sites. Nat Struct Mol Biol. PMID 17643121
- Restle A et al. (2005) Differences in the association of p53 phosphorylated on serine 15 and key enzymes of homologous recombination. Oncogene. PMID 15806145
- Deng L et al. (2000) Activation of the IkappaB kinase complex by TRAF6 requires a dimeric ubiquitin-conjugating enzyme complex and a unique polyubiquitin chain. Cell. PMID 11057907
- Kitagawa M et al. (1995) Phosphorylation of E2F-1 by cyclin A-cdk2. Oncogene. PMID 7838523
- Bahassi EM et al. (2008) The checkpoint kinases Chk1 and Chk2 regulate the functional associations between hBRCA2 and Rad51 in response to DNA damage. Oncogene. PMID 18317453
- Muzzolini L et al. (2007) Different quaternary structures of human RECQ1 are associated with its dual enzymatic activity. PLoS Biol. PMID 17227144
- Lee JH et al. (2013) Ataxia telangiectasia-mutated (ATM) kinase activity is regulated by ATP-driven conformational changes in the Mre11/Rad50/Nbs1 (MRN) complex. J Biol Chem. PMID 23525106
- Tian B et al. (2009) Phosphorylation of ATM by Cdk5 mediates DNA damage signalling and regulates neuronal death. Nat Cell Biol. PMID 19151707
- Yan Z et al. (2002) RAP80, a novel nuclear protein that interacts with the retinoid-related testis-associated receptor. J Biol Chem. PMID 12080054
- Compton SA et al. (2008) The Werner syndrome protein binds replication fork and holliday junction DNAs as an oligomer. J Biol Chem. PMID 18596042
- Inamdar KV et al. (2002) Conversion of phosphoglycolate to phosphate termini on 3' overhangs of DNA double strand breaks by the human tyrosyl-DNA phosphodiesterase hTdp1. J Biol Chem. PMID 12023295
- Garcia-Higuera I et al. (1999) Fanconi anemia proteins FANCA, FANCC, and FANCG/XRCC9 interact in a functional nuclear complex. Mol Cell Biol. PMID 10373536
- Ding C et al. (2011) Quantitative analysis of cohesin complex stoichiometry and SMC3 modification-dependent protein interactions. J Proteome Res. PMID 21699228
- Myers JS et al. (2007) Cyclin-dependent kinase 2 dependent phosphorylation of ATRIP regulates the G2-M checkpoint response to DNA damage. Cancer Res. PMID 17638878
- Sleeth KM et al. (2007) RPA mediates recombination repair during replication stress and is displaced from DNA by checkpoint signalling in human cells. J Mol Biol. PMID 17765923
- Hisanaga S et al. (2010) Regulation and role of cyclin-dependent kinase activity in neuronal survival and death. J Neurochem. PMID 21044075
- Iaccarino I et al. (1998) hMSH2 and hMSH6 play distinct roles in mismatch binding and contribute differently to the ATPase activity of hMutSalpha. EMBO J. PMID 9564049
- Bekker-Jensen S et al. (2005) Dynamic assembly and sustained retention of 53BP1 at the sites of DNA damage are controlled by Mdc1/NFBD1. J Cell Biol. PMID 16009723
- Danielsen JR et al. (2012) DNA damage-inducible SUMOylation of HERC2 promotes RNF8 binding via a novel SUMO-binding Zinc finger. J Cell Biol. PMID 22508508
- Barr SM et al. (2003) ATR kinase activity regulates the intranuclear translocation of ATR and RPA following ionizing radiation. Curr Biol. PMID 12814551
- Mihaylov IS et al. (2002) Control of DNA replication and chromosome ploidy by geminin and cyclin A. Mol Cell Biol. PMID 11865064
- Wang X et al. (2004) Functional interaction of monoubiquitinated FANCD2 and BRCA2/FANCD1 in chromatin. Mol Cell Biol. PMID 15199141
- Blundred R et al. (2010) Human RECQL5 overcomes thymidine-induced replication stress. DNA Repair (Amst). PMID 20643585
- Guo Z et al. (2010) Methylation of FEN1 suppresses nearby phosphorylation and facilitates PCNA binding. Nat Chem Biol. PMID 20729856
- Zhang S et al. (2008) PCNA is ubiquitinated by RNF8. Cell Cycle. PMID 18948756
- Lukas C et al. . PMID 15201865
- Sims JJ et al. (2009) Linkage-specific avidity defines the lysine 63-linked polyubiquitin-binding preference of rap80. Mol Cell. PMID 19328070
- Phan RT et al. (2004) The BCL6 proto-oncogene suppresses p53 expression in germinal-centre B cells. Nature. PMID 15577913
- Maréchal A et al. (2014) PRP19 transforms into a sensor of RPA-ssDNA after DNA damage and drives ATR activation via a ubiquitin-mediated circuitry. Mol Cell. PMID 24332808
- Trenz K et al. (2008) Plx1 is required for chromosomal DNA replication under stressful conditions. EMBO J. PMID 18309293
- Zhang L et al. (2009) Efficient activation of p53 pathway in A549 cells exposed to L2, a novel compound targeting p53-MDM2 interaction. Anticancer Drugs. PMID 19579266
- Unsal-Kaçmaz K et al. (2002) Preferential binding of ATR protein to UV-damaged DNA. Proc Natl Acad Sci U S A. PMID 12011431
- Franchitto A et al. (2002) Bloom's syndrome protein is required for correct relocalization of RAD50/MRE11/NBS1 complex after replication fork arrest. J Cell Biol. PMID 11916980
- Lee DH et al. (2010) A PP4 phosphatase complex dephosphorylates RPA2 to facilitate DNA repair via homologous recombination. Nat Struct Mol Biol. PMID 20154705
- Kaspar M et al. (2001) Mitotic degradation of cyclin A is mediated by multiple and novel destruction signals. Curr Biol. PMID 11369231
- Singh N et al. (2012) Molecular basis for the association of microcephalin (MCPH1) protein with the cell division cycle protein 27 (Cdc27) subunit of the anaphase-promoting complex. JBC. PMID 22139841
- Ramachandran V et al. (2007) Cyclin A degradation employs preferentially used lysines and a cyclin box function other than Cdk1 binding. Cell Cycle. PMID 17314514
- Brown NR et al. (2007) Cyclin B and cyclin A confer different substrate recognition properties on CDK2. Cell Cycle. PMID 17495531
- Allalunis-Turner J et al. (1997) Intact G2-phase checkpoint in cells of a human cell line lacking DNA-dependent protein kinase activity. Radiat Res. PMID 9052673
- Cliby WA et al. (1998) Overexpression of a kinase-inactive ATR protein causes sensitivity to DNA-damaging agents and defects in cell cycle checkpoints. EMBO J. PMID 9427750